Nitrate reduction (denitrification) in Flavobacterium cheongpyeongense

Class: Nitrogen metabolism. Proteins placed by automatic annotation (unreviewed entries).

Sub-pathway: dinitrogen from nitrate
Step 2 of 4: nitrite reductase (NO-forming) (EC 1.7.2.1). Genes: nirK (DMB65_12015, A0A2V4BPD9)
  nitric oxide + Fe(III)-[cytochrome c] + H2O = Fe(II)-[cytochrome c] + nitrite + 2 H(+) [RHEA:15233]
